Organism: Physcomitrium patens
Source: MapMan bin assignment (PLAZA 5.0)

Genes assigned to this bin (2):
- LOC112286437 (uncharacterized LOC112286437)
- LOC112292431 (uncharacterized LOC112292431)

MapMan bin: RNA biosynthesis > transcriptional regulation > transcription factor (ARID)
Identifier: 15.5.25
Parent bin: RNA biosynthesis > transcriptional regulation
